D-alanine biosynthesis in Deminuibacter soli

Class: Amino-acid biosynthesis. Proteins placed by automatic annotation (unreviewed entries).

Sub-pathway: D-alanine from L-alanine
Step 1 of 1: alanine racemase (EC 5.1.1.1). Genes: DXN05_01595 (A0A3E1NP41)
  L-alanine = D-alanine [RHEA:20249]
